Vesicle trafficking > Golgi-ER retrograde trafficking > protein cargo receptor activities
Cenchrus purpureus, MapMan bin assignment (PLAZA 5.0)

Identifier: 22.2.2
Parent bin: Vesicle trafficking > Golgi-ER retrograde trafficking
Child terms with annotated genes: Vesicle trafficking > Golgi-ER retrograde trafficking > protein cargo receptor activities > cargo receptor (ERV-A) (9); Vesicle trafficking > Golgi-ER retrograde trafficking > protein cargo receptor activities > cargo receptor (ERV-B) (3); Vesicle trafficking > Golgi-ER retrograde trafficking > protein cargo receptor activities > cargo receptor (PDI-C) (3); Vesicle trafficking > Golgi-ER retrograde trafficking > protein cargo receptor activities > K/HDEL-signature cargo receptor (ERD2) (4); Vesicle trafficking > Golgi-ER retrograde trafficking > protein cargo receptor activities > membrane protein cargo receptor (RER1) (4)

Vesicle trafficking > Golgi-ER retrograde trafficking > protein cargo receptor activities > cargo receptor (ERV-A) (9):
- GWHGAORA003377
- GWHGAORA008577
- GWHGAORA018538
- GWHGAORA022724
- GWHGAORA027352
- GWHGAORA038336
- GWHGAORA052092
- GWHGAORA055780
- GWHGAORA061859

Vesicle trafficking > Golgi-ER retrograde trafficking > protein cargo receptor activities > cargo receptor (ERV-B) (3):
- GWHGAORA008577
- GWHGAORA018538
- GWHGAORA052092

Vesicle trafficking > Golgi-ER retrograde trafficking > protein cargo receptor activities > cargo receptor (PDI-C) (3):
- GWHGAORA006817
- GWHGAORA006918
- GWHGAORA048859

Vesicle trafficking > Golgi-ER retrograde trafficking > protein cargo receptor activities > K/HDEL-signature cargo receptor (ERD2) (4):
GWHGAORA043530, GWHGAORA038626, GWHGAORA011698, GWHGAORA003667

Vesicle trafficking > Golgi-ER retrograde trafficking > protein cargo receptor activities > membrane protein cargo receptor (RER1) (4):
- GWHGAORA028878
- GWHGAORA033242
- GWHGAORA041728
- GWHGAORA057683
